CTP biosynthesis via salvage pathway in Buceros rhinoceros silvestris

Class: Pyrimidine metabolism. Proteins placed by automatic annotation (unreviewed entries).

Sub-pathway: CTP from cytidine
Step 1 of 3: uridine/cytidine kinase (EC 2.7.1.48). Genes: N320_12411 (A0A091GXZ4), N320_04666 (A0A091H5V2), N320_08418 (A0A091H6M7)
  uridine + ATP = UMP + ADP + H(+) [RHEA:16825]
  cytidine + ATP = CMP + ADP + H(+) [RHEA:24674]
